Methane metabolism in Catenibacterium sp. CAG:290 (metagenomic species pangenome msp_0281)
Subsystem of Gut microbiome atlas model msp_0281, a genome-scale metabolic model of Catenibacterium sp. CAG:290 (metagenomic species pangenome msp_0281). It holds 7 reactions.
The model file names no subsystems; reactions are grouped by the subsystem or pathway that their identifiers have in BiGG, VMH, KEGG or MetaCyc, so a group may be only a fragment of its pathway.

1. S-Formylglutathione hydrolase (rxn00377), EC 3.1.2.12
   H2O + S-Formylglutathione => GSH + Formate + H+  (cytosol)

2. Formate:NADP+ oxidoreductase (rxn00103), EC 1.2.1.43
   NADP + Formate => NADPH + CO2  (cytosol)

3. rxn07849, EC 1.2.99.5
   H2O + Formylmethanofuran <=> Formate + Methanofuran  (cytosol)

4. rxn03644, EC 5.-.-.-
   D-arabino-6-Phospho-hex-3-ulose <=> D-fructose-6-phosphate  (cytosol)

5. ATP:D-fructose-6-phosphate 1-phosphotransferase (rxn00545), EC 2.7.1.11
   ATP + D-fructose-6-phosphate => ADP + D-fructose-1,6-bisphosphate  (cytosol)

6. D-Fructose-1,6-bisphosphate D-glyceraldehyde-3-phosphate-lyase (rxn00786), EC 4.1.2.13
   D-fructose-1,6-bisphosphate <=> Glycerone-phosphate + Glyceraldehyde3-phosphate  (cytosol)

7. Hydrogen:(acceptor) oxidoreductase (rxn06299), EC 1.12.98.1
   Coenzyme F420 + H2 => Reduced coenzyme F420  (cytosol)